Ubiquinone and other terpenoid-quinone biosynthesis - Thiothrix winogradskyi
KEGG pathway twn00130
Organism: Thiothrix winogradskyi (Prokaryotes > Bacteria > other Gammaproteobacteria > Thiothrix)
The steps and any description are KEGG's general ones. This genome's genes are matched to them by orthology.
Class: Metabolism > Metabolism of cofactors and vitamins

## Ubiquinone biosynthesis, prokaryotes, chorismate (+ polyprenyl-PP) => ubiquinol (module M00117, partly present)
(1) Chorismate <=> 4-Hydroxybenzoate. Reaction R01302. No gene is listed for this step.
(2) 4-Hydroxybenzoate + all-trans-Polyprenyl diphosphate => 4-Hydroxy-3-polyprenylbenzoate. all-trans-Polyprenyl diphosphate + 4-Hydroxybenzoate <=> 4-Hydroxy-3-polyprenylbenzoate + Diphosphate (R05000, EC 2.5.1.39). Catalysed by 4-hydroxybenzoate polyprenyltransferase: ubiA (L2Y54_03635).
(3) 4-Hydroxy-3-polyprenylbenzoate => 2-Polyprenylphenol. 2-Polyprenylphenol + CO2 <=> 4-Hydroxy-3-polyprenylbenzoate (R04985, EC 4.1.1.98). Catalysed by 4-hydroxy-3-polyprenylbenzoate decarboxylase: ubiD (L2Y54_04345); flavin prenyltransferase: L2Y54_09225.
(4) 2-Polyprenylphenol => 2-Polyprenyl-6-hydroxyphenol. 2-Polyprenylphenol + NADPH + H+ + Oxygen <=> 2-Polyprenyl-6-hydroxyphenol + NADP+ + H2O (R08768, EC 1.14.13.240). Catalysed by 2-polyprenylphenol 6-hydroxylase: L2Y54_11350.
(5) 2-Polyprenyl-6-hydroxyphenol => 2-Polyprenyl-6-methoxyphenol. 2-Polyprenyl-6-hydroxyphenol + S-Adenosyl-L-methionine <=> 2-Polyprenyl-6-methoxyphenol + S-Adenosyl-L-homocysteine (R08769, EC 2.1.1.222). Catalysed by 2-polyprenyl-6-hydroxyphenyl methylase / 3-demethylubiquinone-9 3-methyltransferase: ubiG (L2Y54_18255).
(6) 2-Polyprenyl-6-methoxyphenol => 2-Methoxy-6-all-trans-polyprenyl-1,4-benzoquinol. 2-Polyprenyl-6-methoxyphenol + Oxygen <=> 2-Methoxy-6-all-trans-polyprenyl-1,4-benzoquinol + H2O (R12658, EC 1.14.13.-). Catalysed by 2-octaprenyl-6-methoxyphenol hydroxylase: ubiH (L2Y54_16190).
(7) 2-Methoxy-6-all-trans-polyprenyl-1,4-benzoquinol => 5-Methoxy-2-methyl-3-(all-trans-polyprenyl)benzene-1,4-diol. S-Adenosyl-L-methionine + 2-Methoxy-6-all-trans-polyprenyl-1,4-benzoquinol <=> S-Adenosyl-L-homocysteine + 5-Methoxy-2-methyl-3-(all-trans-polyprenyl)benzene-1,4-diol (R09737, EC 2.1.1.201). Catalysed by demethylmenaquinone methyltransferase / 2-methoxy-6-polyprenyl-1,4-benzoquinol methylase: ubiE (L2Y54_21065).
(8) 5-Methoxy-2-methyl-3-(all-trans-polyprenyl)benzene-1,4-diol => 3-Demethylubiquinol. 5-Methoxy-2-methyl-3-(all-trans-polyprenyl)benzene-1,4-diol + Reduced acceptor + Oxygen <=> 3-Demethylubiquinol + Acceptor + H2O (R12067, EC 1.14.99.60). Catalysed by 3-demethoxyubiquinol 3-hydroxylase: coq7 (L2Y54_06370).
(9) 3-Demethylubiquinol => Ubiquinol. S-Adenosyl-L-methionine + 3-Demethylubiquinol <=> S-Adenosyl-L-homocysteine + Ubiquinol (R12657, EC 2.1.1.64). Catalysed by 2-polyprenyl-6-hydroxyphenyl methylase / 3-demethylubiquinone-9 3-methyltransferase: ubiG.

## Ubiquinone biosynthesis, O2-independent, prokaryotes, chorismate (+ polyprenyl-PP) => ubiquinol (module M00989, partly present)
(1) Chorismate <=> 4-Hydroxybenzoate. Reaction R01302. No gene is listed for this step.
(2) 4-Hydroxybenzoate + all-trans-Polyprenyl diphosphate => 4-Hydroxy-3-polyprenylbenzoate. Reaction R05000 (ubiA), as in step 2 of module M00117.
(3) 4-Hydroxy-3-polyprenylbenzoate => 2-Polyprenylphenol. Reaction R04985 (ubiD, L2Y54_09225), as in step 3 of module M00117.
(4) 2-Polyprenylphenol => 2-Polyprenyl-6-hydroxyphenol. 2-Polyprenylphenol + Prephenate + Acceptor <=> 2-Polyprenyl-6-hydroxyphenol + Phenylpyruvate + CO2 + Reduced acceptor (R13439, EC 1.97.1.15). Catalysed by 2-(all-trans-polyprenyl)phenol 6-hydroxylase (prephenate) UbiU: L2Y54_20140; 2-(all-trans-polyprenyl)phenol 6-hydroxylase (prephenate) UbiV: L2Y54_20135.
(5) 2-Polyprenyl-6-hydroxyphenol => 2-Polyprenyl-6-methoxyphenol. Reaction R08769 (ubiG), as in step 5 of module M00117.
(6) 2-Polyprenyl-6-methoxyphenol => 2-Methoxy-6-all-trans-polyprenyl-1,4-benzoquinol. 2-Polyprenyl-6-methoxyphenol + Prephenate + Acceptor <=> 2-Methoxy-6-all-trans-polyprenyl-1,4-benzoquinol + Phenylpyruvate + CO2 + Reduced acceptor (R13440, EC 1.97.1.15). Catalysed by 2-(all-trans-polyprenyl)phenol 6-hydroxylase (prephenate) UbiU: L2Y54_20140; 2-(all-trans-polyprenyl)phenol 6-hydroxylase (prephenate) UbiV: L2Y54_20135.
(7) 2-Methoxy-6-all-trans-polyprenyl-1,4-benzoquinol => 5-Methoxy-2-methyl-3-(all-trans-polyprenyl)benzene-1,4-diol. Reaction R09737 (ubiE), as in step 7 of module M00117.
(8) 5-Methoxy-2-methyl-3-(all-trans-polyprenyl)benzene-1,4-diol => 3-Demethylubiquinol. 5-Methoxy-2-methyl-3-(all-trans-polyprenyl)benzene-1,4-diol + Prephenate + Acceptor <=> 3-Demethylubiquinol + Phenylpyruvate + CO2 + Reduced acceptor (R13441, EC 1.97.1.15). Catalysed by 2-(all-trans-polyprenyl)phenol 6-hydroxylase (prephenate) UbiU: L2Y54_20140; 2-(all-trans-polyprenyl)phenol 6-hydroxylase (prephenate) UbiV: L2Y54_20135.
(9) 3-Demethylubiquinol => Ubiquinol. Reaction R12657 (ubiG), as in step 9 of module M00117.

## Further reactions
1,4-Dihydroxy-2-naphthoate + all-trans-Polyprenyl diphosphate => Demethylmenaquinol. all-trans-Polyprenyl diphosphate + 1,4-Dihydroxy-2-naphthoate <=> Demethylmenaquinol + Diphosphate + CO2 (R10757, EC 2.5.1.74). Catalysed by 1,4-dihydroxy-2-naphthoate polyprenyltransferase: L2Y54_04335.
Demethylmenaquinol => Menaquinol. Demethylmenaquinol + S-Adenosyl-L-methionine <=> Menaquinol + S-Adenosyl-L-homocysteine (R09736, EC 2.1.1.163). Catalysed by demethylmenaquinone methyltransferase / 2-methoxy-6-polyprenyl-1,4-benzoquinol methylase: ubiE.
Phylloquinone => Phylloquinol. Phylloquinone + NADH + H+ <=> Phylloquinol + NAD+ (R03816, EC 1.6.5.2). Catalysed by NAD(P)H dehydrogenase (quinone): L2Y54_01460; NAD(P)H dehydrogenase (quinone): wrbA (L2Y54_15085).
Links 2-Polyprenyl-3-methyl-6-methoxy-1,4-benzoquinone and 2-Polyprenyl-3-methyl-5-hydroxy-6-methoxy-1,4-benzoquinone. 2-Polyprenyl-3-methyl-6-methoxy-1,4-benzoquinone + Reduced acceptor + Oxygen <=> 2-Polyprenyl-3-methyl-5-hydroxy-6-methoxy-1,4-benzoquinone + Acceptor + H2O (R08775, EC 1.14.13.-). Catalysed by 3-demethoxyubiquinol 3-hydroxylase: coq7.
Menaquinone => Menaquinol. Menaquinone + H+ + NADH <=> Menaquinol + NAD+ (R02964, EC 1.6.5.2). Catalysed by NAD(P)H dehydrogenase (quinone): L2Y54_01460; NAD(P)H dehydrogenase (quinone): wrbA.
2-Polyprenyl-6-methoxyphenol + Oxygen <=> 2-Polyprenyl-6-methoxy-1,4-benzoquinone + H2O (R08773, EC 1.14.13.-). Catalysed by 2-octaprenyl-6-methoxyphenol hydroxylase: ubiH.
2-Polyprenyl-6-methoxy-1,4-benzoquinone + S-Adenosyl-L-methionine <=> 2-Polyprenyl-3-methyl-6-methoxy-1,4-benzoquinone + S-Adenosyl-L-homocysteine (R08774). Catalysed by demethylmenaquinone methyltransferase / 2-methoxy-6-polyprenyl-1,4-benzoquinol methylase: ubiE.

## Other genes on the map
L2Y54_20130: SCP2 sterol-binding domain-containing protein [K24843]
